Pathway: Virion - Bacteriophage lambda - Siccibacter colletis
KEGG pathway scol03258
Organism: Siccibacter colletis (Prokaryotes > Bacteria > Enterobacteria > Siccibacter)
Projected from a reference pathway through KEGG orthologs, so not all of it need apply to this organism.
Class: Genetic Information Processing > Information processing in viruses

Genes
- KFZ77_10165: phage tail protein [K26973]
- KFZ77_10155: phage minor tail protein L [K26974]
- KFZ77_10140: host specificity protein J [K26977]
